NAD Metabolism in Steroidobacter denitrificans DSM 18526
Subsystem of EMBL GEMs Steroidobacter denitrificans DSM 18526, a genome-scale metabolic model of Steroidobacter denitrificans DSM 18526. It holds 5 reactions and 2 genes.
The model file names no subsystems; reactions are grouped by the subsystem or pathway that their identifiers have in BiGG, VMH, KEGG or MetaCyc, so a group may be only a fragment of its pathway.

1. Nicotinate-mononucleotide adenylyltransferase (NADS2), EC 6.3.5.1
   ATP + Deamino-NAD+ + L-Glutamine + H2O → AMP + L-Glutamate + H+ + Nicotinamide adenine dinucleotide + Diphosphate  (cytosol)
   Genes: WP_066923350.1

2. Nicotinamide ribonucleotide phosphohydrolase (NMNHYD), EC 3.1.3.5
   H2O + NMN → Phosphate + N Ribosylnicotinamide C11H15N2O5  (cytosol)
   Genes: WP_066921483.1

3. Purine nucleoside phosphorylase (PNP), EC 2.4.2.1
   Phosphate + N Ribosylnicotinamide C11H15N2O5 ⇌ H+ + Nicotinamide + Alpha-D-Ribose 1-phosphate  (cytosol)

4. Nicotinate D-ribonucleotide synthase (ATP) (NICRNS), EC 2.7.1.173
   ATP + Nicotinate D-ribonucleoside → ADP + H+ + Nicotinate D-ribonucleotide  (cytosol)
   Genes: WP_066921483.1

5. 5'-nucleotidase (NT5C), EC 3.1.3.5
   H2O + Nicotinate D-ribonucleotide → Phosphate + Nicotinate D-ribonucleoside  (cytosol)